EMBL GEMs Piscicoccus intestinalis NBRC 104926: genome-scale metabolic model of Piscicoccus intestinalis NBRC 104926
Built automatically with CarveMe from the RefSeq genome (Machado et al. 2018, PMID 30192979).

The model has 1556 reactions, 1103 metabolites and 906 genes. Metabolites by compartment: cytosol 800, extracellular space 160, periplasm 143.
The model file names no subsystems; reactions are grouped by the subsystem or pathway that their identifiers have in BiGG, VMH, KEGG or MetaCyc, so a group may be only a fragment of its pathway.

Subsystems (reactions, genes):
- Exchange and demand reactions: 161, 0
- Cofactor and Prosthetic Group Biosynthesis: 120, 107
- Transport, Inner Membrane: 107, 65
- Alternate Carbon Metabolism: 104, 102
- Cell Envelope Biosynthesis: 97, 41
- Transport: 82, 85
- Nucleotide Salvage Pathway: 81, 53
- Membrane Lipid Metabolism: 52, 22
- Glycerophospholipid metabolism: 46, 16
- Transport, extracellular: 46, 31
- Transport, Outer Membrane Porin: 43, 1
- Arginine and proline metabolism: 40, 33
- Inorganic Ion Transport and Metabolism: 33, 16
- Glycolysis / Gluconeogenesis: 25, 34
- PHAs Metabolism: 22, 3
- Valine, leucine, and isoleucine metabolism: 20, 21
- Purine and Pyrimidine Biosynthesis: 20, 26
- Tyrosine, Tryptophan, and Phenylalanine Metabolism: 20, 23
- Reactions with no subsystem: 19, 13
- Oxidative Phosphorylation: 18, 37
- Murein Recycling: 17, 10
- Carbohydrates and related molecules: 16, 9
- Methionine Metabolism: 14, 15
- Folate Metabolism: 14, 11
- Threonine and Lysine Metabolism: 13, 20
- Pyruvate metabolism: 12, 12
- Citric Acid Cycle: 11, 21
- Histidine metabolism: 11, 12
- Pentose phosphate pathway: 11, 13
- Murein Biosynthesis: 10, 5
- Aromatic Compounds Degradation, B Ketoadipate pathway: 9, 12
- Transport, Outer Membrane: 9, 1
- Glycine and Serine Metabolism: 9, 11
- Membrane Metabolism: 9, 1
- Cysteine Metabolism: 8, 12
- Alanine and Aspartate Metabolism: 8, 14
- Nitrogen metabolism: 8, 6
- Central Metabolism: 8, 15
- Vitamins and Cofactor Biosynthesis: 7, 5
- Anaplerotic Reactions: 7, 9
- Amino acids and related molecules: 6, 5
- Redox Metabolism: 6, 10
- Lysine metabolism: 6, 3
- Lipids: 5, 4
- Starch and sucrose metabolism: 5, 6
- Polyprenyl Metabolism: 5, 2
- Valine, leucine and isoleucine degradation: 5, 3
- Butanoate metabolism: 4, 5
- 4 hydroxyphenylacetate catabolism: 4, 3
- Amino Acid Metabolism: 4, 6
- Sulfur metabolism: 4, 3
- Fatty acid activation: 4, 6
- Energy Metabolism: 4, 4
- Galactose metabolism: 4, 1
- Glutamate metabolism: 4, 5
- Fatty Acid Degradation: 3, 6
- Propanoate metabolism: 3, 6
- Nucleotide Metabolism: 3, 3
- TCA cycle: 3, 5
- Glycerolipid metabolism: 3, 4
- Methylglyoxal Metabolism: 3, 5
- Pyrimidine metabolism: 3, 2
- Pyrimidine catabolism: 3, 2
- Membrane bioenergetics: 3, 3
- Putative Transporters: 3, 1
- Glycine, serine, alanine, and threonine metabolism: 3, 2
- Aromatic Compound degradation: 3, 2
- Tyrosine metabolism: 2, 2
- Purine synthesis: 2, 1
- Thiamine metabolism: 2, 2
- Coenzymes and prosthetic groups: 2, 2
- Purine metabolism: 2, 3
- Glycine, serine and threonine metabolism: 2, 3
- Other Amino Acid Metabolism: 2, 3
- Secondary transporters: 2, 0
- Riboflavin metabolism: 2, 2
- Fatty Acid Metabolism: 2, 1
- Fructose and mannose metabolism: 2, 2
- Glyoxylate and dicarboxylate metabolism: 2, 4
- Channel-type facilitator: 2, 4
- Mannitol Metabolism: 2, 1
- Sugar Metabolism: 2, 2
- NAD Metabolism: 2, 2
- Biomass and maintenance functions: 2, 3
- Gluconeogenesis: 2, 3
- Phenylalanine metabolism: 2, 1
- Respiration: 2, 2
- Cofactor Metabolism: 2, 2
- Benzoate degradation: 1, 2
- Urea cycle and metabolism of amino groups: 1, 1
- Aminosugars metabolism: 1, 1
- Carbohydrate Metabolism: 1, 1
- Pyruvate Met: 1, 1
- IMP Biosynthesis: 1, 3
- Ubiquinone Biosynthesis: 1, 1
- Alternate Carbon and Nitrogen source, Amines and Polyamines Metabolism: 1, 2
- Cellulose Metabolism: 1, 1
- Other function: 1, 1
- UTP/CTP de novo Synthesis: 1, 0
- Fatty acid synthesis: 1, 0
- Phosphate and sulfur: 1, 0
- One carbon pool by folate: 1, 2
- Glyoxylate Metabolism: 1, 2
- Calvin cycle/Pentose phosphate pathway: 1, 0
- Glutathione metabolism: 1, 1
- Citrate cycle (TCA cycle): 1, 1
- Respiratory chain: 1, 1
- Laminarine Metabolism: 1, 1
- Inositol phosphate metabolism: 1, 1
- 1 2 Propanediol Catabolism: 1, 0
- Inositol Metabolism: 1, 0
- Nicotinate and nicotinamide metabolism: 1, 1
- Other: 1, 0
- Aromatic Acid Breakdown: 1, 1
- CoA Biosynthesis: 1, 1
- Vitamin B6 metabolism: 1, 1
- Pyridoxine Metabolism: 1, 1
- Raffinose Metabolism: 1, 1
- Alternate Carbon source: 1, 1
- Nucleotides: 1, 2
- Alanine, aspartate and glutamate metabolism: 1, 1
- Oxidoreduction of electron transfer metabolites: 1, 1
- FUM transport: 1, 1
- Sulfur Cysteine and methionine metabolism: 1, 0
- Lipopolysaccharide biosynthesis: 1, 1
- Cofactor and Prosthetic Group Metabolism: 1, 3
- Tryptophan metabolism: 1, 5
- Aminosugar metabolism: 1, 2
- Nucleotides and nucleic acids: 1, 4

Biomass reaction Biomass reaction: 0.000215957 10-Formyltetrahydrofolate + 0.497466 L-Alanine + 0.000215957 S-Adenosyl-L-methionine + 0.286451 L-Arginine + 0.233442 L-Asparagine + 0.233442 L-Aspartate + 52.4155 ATP + 0.00504062 Calcium + 0.00504062 Chloride + 0.000557809 Coenzyme A + 9.68419e-05 Co2+ + 0.129292 CTP + 0.000686609 Cu2+ + 0.0886878 L-Cysteine + 0.0253397 DATP + 0.0261638 DCTP + 0.0261638 DGTP + 0.0253397 DTTP + 0.000215957 Flavin adenine dinucleotide oxidized + 0.00650293 Fe2+ + 0.00756142 Fe3+ + 0.254849 L-Glutamine + 0.254849 L-Glutamate + 0.59329 Glycine + 0.208303 GTP + 47.0666 H2O + 0.0917461 L-Histidine + 0.281354 L-Isoleucine + 0.189029 Potassium + 0.436303 L-Leucine + 0.332324 L-Lysine + 0.148832 L-Methionine + 0.00840103 Magnesium + 0.000215957 5,10-Methylenetetrahydrofolate + 0.000669178 Mn2+ + 9.68419e-05 Menaquinol 8 + 0.00177318 Nicotinamide adenine dinucleotide + 0.000432883 Nicotinamide adenine dinucleotide phosphate + 0.179414 L-Phenylalanine + 0.214074 L-Proline + 0.000215957 Pyridoxal 5'-phosphate + 0.000215957 Riboflavin + 0.208977 L-Serine + 0.004201 Sulfate + 0.000215957 5,6,7,8-Tetrahydrofolate + 0.000215957 Thiamine diphosphate + 0.245675 L-Threonine + 0.0550478 L-Tryptophan + 0.133541 L-Tyrosine + 0.0968419 Undecaprenyl-diphospho-N-acetylmuramoyl-(N-acetylglucosamine)-L-ala-D-glu-meso-2,6-diaminopimeloyl-D-ala-D-ala + 0.139553 UTP + 0.409798 L-Valine + 0.000330231 Zinc => 52.2462 ADP + 52.2462 H+ + 52.242 Phosphate + 0.749462 Diphosphate